A KEGG organism pathway
Organism: Macrococcoides bohemicum (Prokaryotes > Bacteria > Bacilli > Macrococcoides)
Projected from a reference pathway through KEGG orthologs, so not all of it need apply to this organism.

Reaction sequence 1:
Step 1: L-Glutamyl-tRNA(Glu) => (S)-4-Amino-5-oxopentanoate. L-Glutamyl-tRNA(Glu) + NADPH + H+ <=> (S)-4-Amino-5-oxopentanoate + tRNA(Glu) + NADP+ (R04109, EC 1.2.1.70). Catalysed by glutamyl-tRNA reductase: HT586_08360.
Step 2: (S)-4-Amino-5-oxopentanoate => 5-Aminolevulinate. 5-Aminolevulinate <=> (S)-4-Amino-5-oxopentanoate (R02272, EC 5.4.3.8). Catalysed by glutamate-1-semialdehyde 2,1-aminomutase: hemL (HT586_08335), HT586_09945.
Step 3: 5-Aminolevulinate => Porphobilinogen. 2 5-Aminolevulinate <=> Porphobilinogen + 2 H2O (R00036, EC 4.2.1.24). Catalysed by porphobilinogen synthase: hemB (HT586_08340).
Step 4: Porphobilinogen => Hydroxymethylbilane. 4 Porphobilinogen + H2O <=> Hydroxymethylbilane + 4 Ammonia (R00084, EC 2.5.1.61). Catalysed by hydroxymethylbilane synthase: hemC (HT586_08350).
Step 5: Hydroxymethylbilane => Uroporphyrinogen III. Hydroxymethylbilane <=> Uroporphyrinogen III + H2O (R03165, EC 4.2.1.75). Catalysed by uroporphyrinogen-III synthase: HT586_08345.
Step 6: Uroporphyrinogen III => Coproporphyrinogen III. Uroporphyrinogen III <=> Coproporphyrinogen III + 4 CO2 (R03197, EC 4.1.1.37). Catalysed by uroporphyrinogen decarboxylase: hemE (HT586_09555).
Step 7: Coproporphyrinogen III => Coproporphyrin III. Coproporphyrinogen III + 3 Oxygen <=> Coproporphyrin III + 3 Hydrogen peroxide (R04178, EC 1.3.3.15). Catalysed by protoporphyrinogen/coproporphyrinogen III oxidase: HT586_09545.
Step 8: Coproporphyrin III => Fe-coproporphyrin III. Fe-coproporphyrin III + 2 H+ <=> Coproporphyrin III + Fe2+ (R11329, EC 4.99.1.9). Catalysed by protoporphyrin/coproporphyrin ferrochelatase: hemH (HT586_09550).
Step 9: Fe-coproporphyrin III => Heme. Fe-coproporphyrin III + 2 Hydrogen peroxide <=> Heme + 2 CO2 + 4 H2O (R11522, EC 1.3.98.5). Catalysed by hydrogen peroxide-dependent heme synthase: HT586_11525.

Reaction sequence 2 (genes listed for only part of it):
Step 1: L-Glutamate => L-Glutamyl-tRNA(Glu). Reaction R05578. No gene is listed for this step.
Step 2: L-Glutamyl-tRNA(Glu) => (S)-4-Amino-5-oxopentanoate. Reaction R04109 (HT586_08360), as in step 1 of reaction sequence 1.
Step 3: (S)-4-Amino-5-oxopentanoate => 5-Aminolevulinate. Reaction R02272 (hemL, HT586_09945), as in step 2 of reaction sequence 1.
Step 4: 5-Aminolevulinate => Porphobilinogen. Reaction R00036 (hemB), as in step 3 of reaction sequence 1.
Step 5: Porphobilinogen => Hydroxymethylbilane. Reaction R00084 (hemC), as in step 4 of reaction sequence 1.
Step 6: Hydroxymethylbilane => Uroporphyrinogen III. Reaction R03165 (HT586_08345), as in step 5 of reaction sequence 1.
Step 7: Uroporphyrinogen III => Coproporphyrinogen III. Reaction R03197 (hemE), as in step 6 of reaction sequence 1.
Step 8: Coproporphyrinogen III => Protoporphyrinogen IX. Coproporphyrinogen III + 2 S-Adenosyl-L-methionine <=> Protoporphyrinogen IX + 2 CO2 + 2 L-Methionine + 2 5'-Deoxyadenosine (R06895, EC 1.3.98.3). Catalysed by oxygen-independent coproporphyrinogen III oxidase: HT586_09615.
Step 9: Protoporphyrinogen IX => Protoporphyrin. Protoporphyrinogen IX + 3 Oxygen <=> Protoporphyrin + 3 Hydrogen peroxide (R03222, EC 1.3.3.4). Catalysed by protoporphyrinogen/coproporphyrinogen III oxidase: HT586_09545.
Step 10: Protoporphyrin => Heme. Protoporphyrin + Fe2+ <=> Heme + 2 H+ (R00310, EC 4.98.1.1). Catalysed by protoporphyrin/coproporphyrin ferrochelatase: hemH.

Reaction sequence 3 (genes listed for only part of it):
Step 1: L-Glutamyl-tRNA(Glu) => (S)-4-Amino-5-oxopentanoate. Reaction R04109 (HT586_08360), as in step 1 of reaction sequence 1.
Step 2: (S)-4-Amino-5-oxopentanoate => 5-Aminolevulinate. Reaction R02272 (hemL, HT586_09945), as in step 2 of reaction sequence 1.
Step 3: 5-Aminolevulinate => Porphobilinogen. Reaction R00036 (hemB), as in step 3 of reaction sequence 1.
Step 4: Porphobilinogen => Hydroxymethylbilane. Reaction R00084 (hemC), as in step 4 of reaction sequence 1.
Step 5: Hydroxymethylbilane => Uroporphyrinogen III. Reaction R03165 (HT586_08345), as in step 5 of reaction sequence 1.
Step 6: Uroporphyrinogen III => Precorrin 2. 2 S-Adenosyl-L-methionine + Uroporphyrinogen III <=> 2 S-Adenosyl-L-homocysteine + Precorrin 2 (R03194, EC 2.1.1.107). Catalysed by uroporphyrin-III C-methyltransferase: cobA (HT586_08560).
Step 7: Precorrin 2 => Sirohydrochlorin. Precorrin 2 + NAD+ <=> Sirohydrochlorin + NADH + H+ (R03947, EC 1.3.1.76). Catalysed by precorrin-2 dehydrogenase: HT586_08575.
Step 8: Sirohydrochlorin => Siroheme. Reaction R02864. No gene is listed for this step.

Further reactions:
* Fe-coproporphyrin III => Heme. Fe-coproporphyrin III + 2 S-Adenosyl-L-methionine <=> Heme + 2 CO2 + 2 5'-Deoxyadenosine + 2 L-Methionine (R12002, EC 1.3.98.6). Catalysed by AdoMet-dependent heme synthase: HT586_10105.
* Uroporphyrinogen I => Coproporphyrinogen I. Uroporphyrinogen I <=> Coproporphyrinogen I + 4 CO2 (R04972, EC 4.1.1.37). Catalysed by uroporphyrinogen decarboxylase: hemE.
* Heme => Heme O. Heme + H2O + trans,trans-Farnesyl diphosphate <=> Heme O + Diphosphate (R07411, EC 2.5.1.141). Catalysed by heme o synthase: HT586_05025.
* Heme O => Heme A. Heme O + H2O + 2 Acceptor <=> Heme A + 2 Reduced acceptor (R07412, EC 1.17.99.9). Catalysed by heme a synthase: HT586_05020.
* Heme => 5-Oxo-delta-bilirubin + Fe2+. Heme + 5 Reduced acceptor + 4 Oxygen <=> 5-Oxo-delta-bilirubin + Fe2+ + Formaldehyde + 5 Acceptor + 4 H2O (R10468, EC 1.14.99.48). Catalysed by heme oxygenase (staphylobilin-producing): HT586_02430.

This pathway is Porphyrin metabolism - Macrococcoides bohemicum.
KEGG pathway mboe00860
Class: Metabolism > Metabolism of cofactors and vitamins

Porphyrins are a group of chemical compounds with the backbone ring structure consisting of four linked pyrrole units. Metal complexes of porphyrins, as well as those of corrinoids with the one-carbon shorter ring structure, play important biological roles. They include iron-containing heme, magnesium-containing chlorophyll, nickel-containing coenzyme F430 and cobalt-containing cobamide (such as vitamin B12 coenzyme) as shown in this map.

Modules complete in this genome:
* Heme biosynthesis, bacteria, glutamyl-tRNA => coproporphyrin III => heme (M00926)
